Organism: Swaminathania salitolerans. Proteins placed by automatic annotation (unreviewed entries).

Sub-pathway: AMP from ADP
Step 1 of 1: adenylate kinase (EC 2.7.4.3). Genes: adk (SSA02_22210, A0A511BYG0)
  AMP + ATP = 2 ADP [RHEA:12973]

Sub-pathway: AMP from adenine
Step 1 of 1: adenine phosphoribosyltransferase (EC 2.4.2.7). Genes: apt (SSA02_14830, A0A511BPS4)
  AMP + diphosphate = 5-phospho-alpha-D-ribose 1-diphosphate + adenine [RHEA:16609]

Pathway: AMP biosynthesis via salvage pathway (purine metabolism) in Swaminathania salitolerans.
